One subsystem of EMBL GEMs Mycobacterium triviale DSM 44153, a genome-scale metabolic model of Mycobacterium triviale DSM 44153: 26 reactions and 13 genes.
The model file names no subsystems; reactions are grouped by the subsystem or pathway that their identifiers have in BiGG, VMH, KEGG or MetaCyc, so a group may be only a fragment of its pathway.

1. Chloride transport out via proton antiport (2:1) (periplasm)
   H+ [cytosol] + 2 Chloride [periplasm] -> 2 Chloride [cytosol] + H+ [periplasm]
   Genes: WP_085109109.1

2. Cobalt (Co+2) transport out via proton antiport (periplasm)
   Co2+ [cytosol] + H+ [periplasm] -> H+ [cytosol] + Co2+ [periplasm]
   Genes: WP_085109031.1

3. Glycosyl transferase
   Enterochelin + UDPglucose -> H+ + UDP + Enterobactin monoglycosylated  (cytosol)

4. Glycosyl transferase
   UDPglucose + Enterobactin monoglycosylated -> H+ + UDP + Salmochelin-S4  (cytosol)

5. FMNH2-dependent monooxygenase (methanesulfonate), EC 1.14.14.5
   Reduced FMN + Methanesulfonate + O2 -> Formaldehyde + FMN + H+ + H2O + Sulfite  (cytosol)
   Genes: WP_085108587.1

6. Iron (II) transport via ABC system (periplasm)
   ATP [cytosol] + H2O [cytosol] + Fe2+ [periplasm] -> ADP [cytosol] + Fe2+ [cytosol] + H+ [cytosol] + Phosphate [cytosol]
   Genes: WP_085108861.1 or WP_085109150.1

7. Iron (II) transport in via proton symport (periplasm)
   Fe2+ [periplasm] + H+ [periplasm] -> Fe2+ [cytosol] + H+ [cytosol]
   Genes: WP_085109536.1

8. Enterochelin transport (secretion periplasm)
   Enterochelin [periplasm] + H+ [periplasm] -> H+ [cytosol] + Enterochelin [extracellular space]
   Genes: WP_085110385.1

9. Ferroxidase, EC 1.16.3.1
   4 Fe2+ + 4 H+ + O2 -> 4 Fe3+ + 2 H2O  (periplasm)

10. Potassium transport in via proton symport (periplasm)
   H+ [periplasm] + Potassium [periplasm] -> H+ [cytosol] + Potassium [cytosol]
   Genes: WP_085110762.1 or WP_085110845.1

11. Magnesium (Mg+2) transport in/out via proton antiport (periplasm)
   2 H+ [cytosol] + Magnesium [periplasm] <-> Magnesium [cytosol] + 2 H+ [periplasm]

12. Magnesium (Mg+2) ABC transporter (ubtake, periplasm), EC 3.6.3.2
   ATP [cytosol] + H2O [cytosol] + Magnesium [periplasm] -> ADP [cytosol] + H+ [cytosol] + Magnesium [cytosol] + Phosphate [cytosol]
   Genes: WP_085107433.1 or WP_085109973.1

13. Manganese (Mn+2) transport out via proton antiport (periplasm)
   Mn2+ [cytosol] + H+ [periplasm] -> H+ [cytosol] + Mn2+ [periplasm]
   Genes: WP_085109031.1

14. Sodium transport out via proton antiport (cytoplasm to periplasm)
   Sodium [cytosol] + H+ [periplasm] -> H+ [cytosol] + Sodium [periplasm]
   Genes: WP_085109309.1

15. Ammonia reversible transport (periplasm)
   Ammonium [periplasm] <-> Ammonium [cytosol]
   Genes: none (spontaneous)

16. Nitrite transport in via proton symport, reversible (periplasm)
   H+ [periplasm] + Nitrite [periplasm] <-> H+ [cytosol] + Nitrite [cytosol]
   Genes: WP_085109579.1

17. NO transport (diffusion)
   Nitric oxide [periplasm] <-> Nitric oxide [cytosol]
   Genes: none (spontaneous)

18. O2 transport via diffusion (periplasm)
   O2 [periplasm] <-> O2 [cytosol]
   Genes: none (spontaneous)

19. Phosphate reversible transport via symport (periplasm)
   H+ [periplasm] + Phosphate [periplasm] <-> H+ [cytosol] + Phosphate [cytosol]

20. Salmochelin S4 transport secretion periplasm
   H+ [periplasm] + Salmochelin-S4 [periplasm] -> H+ [cytosol] + Salmochelin-S4 [extracellular space]

21. Cadmium (Cd+2) transport out via proton antiport (periplasm)
   Cadmium [cytosol] + H+ [periplasm] -> H+ [cytosol] + Cadmium [periplasm]
   Genes: WP_085109031.1

22. Cadmium (+2) transport in via permease (no H+)
   Cadmium [periplasm] -> Cadmium [cytosol]

23. Nickle (Ni+2) transport out via proton antiport (periplasm)
   Nickel [cytosol] + H+ [periplasm] -> H+ [cytosol] + Nickel [periplasm]
   Genes: WP_085109031.1

24. Nickel (+2) transport in via permease (no H+)
   Nickel [periplasm] -> Nickel [cytosol]

25. Zinc (Zn+2) transport out via proton antiport (periplasm)
   Zinc [cytosol] + H+ [periplasm] -> H+ [cytosol] + Zinc [periplasm]
   Genes: WP_085109031.1

26. Zinc transport in via permease (no H+)
   Zinc [periplasm] -> Zinc [cytosol]

Genes: WP_085109031.1, WP_085109109.1, WP_085108587.1, WP_085108861.1, WP_085109150.1, WP_085109536.1, WP_085110385.1, WP_085110762.1, WP_085110845.1, WP_085107433.1, WP_085109973.1, WP_085109309.1, WP_085109579.1

Subsystem: Inorganic Ion Transport and Metabolism